External stimuli response > pathogen > effector-triggered immunity (ETI) network > co-regulatory protein (RAR1)
Zoysia japonica ssp. nagirizaki, MapMan bin assignment (PLAZA 5.0)

Identifier: 26.9.2.5
Parent bin: External stimuli response > pathogen > effector-triggered immunity (ETI) network

Genes assigned to this bin (1):
- Zjn_sc00020.1.g01720.1.sm.mkhc
